Organism: Oryza barthii

Inferred computationally, by protein orthology, from the curated rice pathway; names of forms and residue numbers follow that pathway's proteins.

Steps:

1. ent-sandaracopimaradiene synthase
Inputs: ent-copalyl diphosphate
Outputs: ent-sandaracopimaradiene + PPi
Compartment: plastid stroma
Catalyst: OBART12G12600, carbon-oxygen lyase activity, acting on phosphates (EC 4.2.3)
Where:
  ent-copalyl diphosphate = 5beta,9alpha,10alpha-labda-8(20),13-dien-15-yl diphosphate
  ent-sandaracopimaradiene = ent-sandaracopimara-8(14),15-diene

Participating genes (1): OBART12G12600

Pathway: Oryzalexin A-F biosynthesis
Plant Reactome R-OBA-1119371; GO: diterpene phytoalexin biosynthetic process (GO:0051502)

Parent pathway: Secondary metabolism